Organism: Stomoxys calcitrans. Proteins placed by automatic annotation (unreviewed entries).

Member: medium-chain acyl-CoA dehydrogenase (EC 1.3.8.7). Genes: 106087787 (A0A1I8NNJ1)
  a medium-chain 2,3-saturated fatty acyl-CoA + oxidized [electron-transfer flavoprotein] + H(+) = a medium-chain (2E)-enoyl-CoA + reduced [electron-transfer flavoprotein] [RHEA:14477]

Pathway: mitochondrial fatty acid beta-oxidation (lipid metabolism) in Stomoxys calcitrans.
